Beta-alanine biosynthesis in Neogale vison

Class: Amino-acid biosynthesis. Proteins placed by automatic annotation (unreviewed entries).

Member: dihydropyrimidine dehydrogenase (NADP(+)) (EC 1.3.1.2). Genes: DPYD (U6DG47)
  5,6-dihydrouracil + NADP(+) = uracil + NADPH + H(+) [RHEA:18093]
  5,6-dihydrothymine + NADP(+) = thymine + NADPH + H(+) [RHEA:58284]
Member: dihydropyrimidine dehydrogenase (NADP(+)) (EC 1.3.1.2). Genes: ENSNVIG00000019463.1 (A0A8C7BJT3)
  5,6-dihydrothymine + NADP(+) = thymine + NADPH + H(+) [RHEA:58284]
  5,6-dihydrouracil + NADP(+) = uracil + NADPH + H(+) [RHEA:18093]
